MapMan bin: Multi-process regulation > circadian clock system > morning element regulation > activation factor (TCP20)
Species: Ananas comosus
Database: MapMan bin assignment (PLAZA 5.0)
Identifier: 27.1.5.2
Parent bin: Multi-process regulation > circadian clock system > morning element regulation

Genes assigned to this bin (1):
- LOC109722642 (transcription factor TCP20)
